A KEGG organism pathway
Organism: Tuanshanicoccus lijuaniae (Prokaryotes > Bacteria > Bacilli > Tuanshanicoccus)
Projected from a reference pathway through KEGG orthologs, so not all of it need apply to this organism.
Only part of this genome's gene assignments is listed here.

[Reactions]
* 1-Hydroxymethylnaphthalene => 1-Naphthaldehyde. 1-Hydroxymethylnaphthalene + NAD+ <=> 1-Naphthaldehyde + NADH + H+ (R06917, EC 1.1.1.1). Catalysed by acetaldehyde dehydrogenase / alcohol dehydrogenase: adhE (I4Q36_06395).
* (2-Naphthyl)methanol => 2-Naphthaldehyde. (2-Naphthyl)methanol + NAD+ <=> 2-Naphthaldehyde + NADH + H+ (R06927, EC 1.1.1.1). Catalysed by acetaldehyde dehydrogenase / alcohol dehydrogenase: adhE.

This pathway is Naphthalene degradation - Tuanshanicoccus lijuaniae.
KEGG pathway tlj00626
Class: Metabolism > Xenobiotics biodegradation and metabolism
